# Amino acid metabolism > biosynthesis > aspartate family > aspartate-derived amino acids > methionine > transsulfuration pathway

Organism: Durio zibethinus
Source: MapMan bin assignment (PLAZA 5.0)

Amino acid metabolism > biosynthesis > aspartate family > aspartate-derived amino acids > methionine > transsulfuration pathway > cystathionine gamma-synthase (2):
Duzib147G0211 Duzib187G1340

Amino acid metabolism > biosynthesis > aspartate family > aspartate-derived amino acids > methionine > transsulfuration pathway > cystathionine beta-lyase (1):
Duzib093G2101

Identifier: 4.1.2.2.6.1
Parent bin: Amino acid metabolism > biosynthesis > aspartate family > aspartate-derived amino acids > methionine
Child terms with annotated genes: Amino acid metabolism > biosynthesis > aspartate family > aspartate-derived amino acids > methionine > transsulfuration pathway > cystathionine gamma-synthase (2); Amino acid metabolism > biosynthesis > aspartate family > aspartate-derived amino acids > methionine > transsulfuration pathway > cystathionine beta-lyase (1)
